Arachidonic acid metabolism - Janthinobacterium agaricidamnosum
KEGG pathway jag00590
Organism: Janthinobacterium agaricidamnosum (Prokaryotes > Bacteria > Betaproteobacteria > Janthinobacterium)
Projected from a reference pathway through KEGG orthologs, so not all of it need apply to this organism.
Class: Metabolism > Lipid metabolism

Reactions
Phosphatidylcholine <=> Arachidonate. Phosphatidylcholine + H2O <=> 1-Acyl-sn-glycero-3-phosphocholine + Arachidonate (R01317, EC 3.1.1.4). Catalysed by phospholipase A1/A2: GJA_2450.
Leukotriene A4 => Leukotriene B4. Leukotriene A4 + H2O <=> Leukotriene B4 (R03057, EC 3.3.2.6). Catalysed by leukotriene-A4 hydrolase: GJA_4973.
